Organism: Manihot esculenta
Source: PlantRegMap (part 2 of 2)
Method: promoter scan with the factor's binding motif, no further support

Genes with the motif in their promoter, continued:
Manes.05G143000, Manes.12G033800, Manes.17G073300, Manes.17G121300, Manes.08G115300, Manes.01G077500, Manes.17G120900, Manes.11G130000, Manes.06G147500, Manes.06G154000, Manes.10G135000, Manes.15G103700, Manes.11G011400, Manes.03G081600, Manes.03G065900, Manes.11G104400, Manes.01G116100, Manes.02G193700, Manes.S066600, Manes.04G109500, Manes.14G087900, Manes.04G152000, Manes.01G113200, Manes.11G144000, Manes.02G144000,
Manes.03G036000, Manes.14G076000, Manes.08G057300, Manes.17G020900, Manes.06G005000, Manes.16G135300, Manes.09G039500, Manes.06G069000, Manes.01G145700, Manes.01G194300, Manes.17G099000, Manes.12G092800, Manes.03G177300, Manes.07G128500, Manes.05G158700, Manes.01G214500, Manes.08G104700, Manes.14G124800, Manes.11G057900, Manes.01G068300, Manes.S073000, Manes.10G057600, Manes.01G037200, Manes.15G134000, Manes.18G098700,
Manes.05G067900, Manes.01G203300, Manes.16G104800, Manes.18G093300, Manes.07G136900, Manes.01G035000, Manes.10G153800, Manes.11G114600, Manes.04G023500, Manes.15G095100, Manes.04G123500, Manes.05G059600, Manes.08G075900, Manes.02G186800, Manes.05G202300, Manes.18G000500, Manes.07G076900, Manes.08G098500, Manes.08G079100, Manes.05G036000, Manes.15G082300, Manes.04G056600, Manes.01G195700, Manes.01G127500, Manes.05G076400,
Manes.11G115200, Manes.02G157400, Manes.02G092800, Manes.06G102400, Manes.09G054700, Manes.08G158000, Manes.15G042400, Manes.16G032400, Manes.14G133700, Manes.02G194700, Manes.12G158300, Manes.13G136500, Manes.14G014000, Manes.14G105200, Manes.04G133500, Manes.18G062900, Manes.11G100100, Manes.08G007300, Manes.03G198000, Manes.12G155300, Manes.11G033300, Manes.16G074800, Manes.11G081400, Manes.02G091300, Manes.05G186600,
Manes.04G025000, Manes.03G132800, Manes.14G064000, Manes.01G259600, Manes.10G062200, Manes.10G128400, Manes.01G160500, Manes.09G000400, Manes.03G124200, Manes.01G176000, Manes.05G175800, Manes.17G093900, Manes.18G010600, Manes.06G129400, Manes.05G026300, Manes.18G080000, Manes.17G053500, Manes.16G133300, Manes.16G024000, Manes.10G000300, Manes.01G025000, Manes.06G025500, Manes.14G087500, Manes.01G269700, Manes.15G094200,
Manes.05G120700, Manes.01G219900, Manes.17G010700, Manes.13G022100, Manes.16G123500, Manes.02G208500, Manes.01G159200, Manes.01G170800, Manes.09G037100, Manes.12G007100, Manes.05G063900, Manes.01G136500, Manes.09G125900, Manes.06G022700, Manes.01G014000, Manes.15G082500, Manes.14G076700, Manes.14G145500, Manes.03G035900, Manes.01G056800, Manes.06G071100, Manes.17G006300, Manes.05G038500, Manes.16G106600, Manes.13G112100,
Manes.06G148600, Manes.06G075400, Manes.08G062200, Manes.05G091600, Manes.16G042800, Manes.10G142600, Manes.14G160100, Manes.01G102000, Manes.03G164800, Manes.05G169500, Manes.09G055100, Manes.03G033800, Manes.18G111800, Manes.12G097600, Manes.11G004500, Manes.11G067100, Manes.08G057700, Manes.06G169500, Manes.06G090800, Manes.09G092400, Manes.12G029600, Manes.16G031200, Manes.06G158100, Manes.17G029700, Manes.08G004800,
Manes.07G138700, Manes.16G137400, Manes.10G054200, Manes.13G019700, Manes.03G133800, Manes.07G042000, Manes.01G262500, Manes.13G059400, Manes.11G073100, Manes.11G129100, Manes.14G019200, Manes.18G068000, Manes.07G080900, Manes.09G180500, Manes.10G061600, Manes.12G135000, Manes.02G126100, Manes.08G148900, Manes.04G157300, Manes.05G148500, Manes.02G007300, Manes.06G070600, Manes.16G098600, Manes.15G079100, Manes.17G035100,
Manes.02G164000, Manes.08G082600, Manes.05G078200, Manes.18G101300, Manes.09G077900, Manes.02G092300, Manes.03G002100, Manes.05G090000, Manes.13G152500, Manes.14G035100, Manes.01G267300, Manes.05G141900, Manes.15G032300, Manes.05G159400, Manes.13G096000, Manes.04G144200, Manes.04G027800, Manes.01G251600, Manes.14G108200, Manes.02G059700, Manes.05G130300, Manes.04G112200, Manes.12G090700, Manes.12G019400, Manes.17G023100,
Manes.13G148100, Manes.08G078400, Manes.05G077900, Manes.02G117700, Manes.02G198100, Manes.13G054400, Manes.02G127100, Manes.16G101500, Manes.01G231800, Manes.08G150500, Manes.13G151100, Manes.15G128800, Manes.10G151600, Manes.06G001500, Manes.13G038500, Manes.08G151300, Manes.14G153500, Manes.07G033800, Manes.01G071100, Manes.01G041300, Manes.04G099100, Manes.01G189000, Manes.01G148100, Manes.04G111800, Manes.09G102900,
Manes.06G015000, Manes.07G039100, Manes.07G043800, Manes.10G043800, Manes.08G134600, Manes.18G079100, Manes.15G070600, Manes.16G109800, Manes.14G148700, Manes.12G050600, Manes.13G091600, Manes.07G055400, Manes.11G065500, Manes.07G087900, Manes.17G056700, Manes.16G093200, Manes.11G102500, Manes.16G044700, Manes.01G048600, Manes.15G155800, Manes.02G056300, Manes.15G097900, Manes.15G151500, Manes.16G005300, Manes.02G090900,
Manes.14G102700, Manes.10G145200, Manes.06G130400, Manes.01G088400, Manes.10G070900, Manes.08G058900, Manes.04G155100, Manes.01G029800, Manes.01G031600, Manes.02G213000, Manes.13G035600, Manes.05G205200, Manes.05G005100, Manes.12G064800, Manes.14G165000, Manes.03G113500, Manes.15G029500, Manes.12G010600, Manes.13G081400, Manes.14G112700, Manes.14G116700, Manes.18G062600, Manes.06G043800, Manes.16G097400, Manes.11G020900,
Manes.12G116600, Manes.01G253000, Manes.05G010400, Manes.12G126200, Manes.04G036600, Manes.12G108500, Manes.03G012500, Manes.07G018600, Manes.03G097400, Manes.11G091100, Manes.06G156200, Manes.03G142900, Manes.04G107000, Manes.11G005300, Manes.16G094400, Manes.03G180900, Manes.02G093400, Manes.17G098300, Manes.05G000500, Manes.07G069100, Manes.14G104800, Manes.15G115900, Manes.13G153800, Manes.14G173200, Manes.12G026300,
Manes.09G135200, Manes.17G045700, Manes.11G067900, Manes.05G178300, Manes.S080300, Manes.01G124600, Manes.09G002800, Manes.15G191300, Manes.09G021900, Manes.18G058200, Manes.01G164000, Manes.04G116800, Manes.14G130100, Manes.03G085200, Manes.17G023800, Manes.01G190600, Manes.17G093800, Manes.16G055300, Manes.06G142700, Manes.08G045700, Manes.03G047900, Manes.10G008000, Manes.10G066600, Manes.07G101400, Manes.16G137900,
Manes.05G030200, Manes.05G154100, Manes.03G055000, Manes.04G160100, Manes.09G145500, Manes.10G140100, Manes.15G186500, Manes.05G102800, Manes.03G025700, Manes.18G129000, Manes.01G092000, Manes.03G187900, Manes.17G097800, Manes.09G111200, Manes.06G012700, Manes.01G103900, Manes.16G094100, Manes.12G050000, Manes.09G047700, Manes.01G196900, Manes.05G194700, Manes.S075400, Manes.15G105800, Manes.03G102100, Manes.16G084700,
Manes.01G003400, Manes.07G018900, Manes.03G105000, Manes.14G102500, Manes.01G109100, Manes.13G090900, Manes.S071700, Manes.13G078700, Manes.01G116800, Manes.14G127700, Manes.16G116400, Manes.06G109700, Manes.14G020000, Manes.12G049300, Manes.02G186500, Manes.14G133200, Manes.16G033600, Manes.10G011800, Manes.11G160000, Manes.S020000, Manes.13G070800, Manes.07G034000, Manes.15G075900, Manes.03G071900, Manes.06G117900,
Manes.12G118500, Manes.11G139900, Manes.09G036100, Manes.12G142900, Manes.17G092600, Manes.03G183500, Manes.04G039900, Manes.01G192500, Manes.11G165600, Manes.01G231500, Manes.01G067600, Manes.02G117600, Manes.05G073000, Manes.09G009500, Manes.05G057500, Manes.05G176900, Manes.05G197400, Manes.07G138400, Manes.06G139900, Manes.05G003300, Manes.08G112500, Manes.10G108800, Manes.18G010700, Manes.18G081400, Manes.03G197900,
Manes.09G090200, Manes.12G047500, Manes.15G113200, Manes.11G056500, Manes.13G089000, Manes.11G158900, Manes.04G023200, Manes.15G027800, Manes.17G092800, Manes.15G112800, Manes.12G054800, Manes.03G057500, Manes.11G159900, Manes.01G015200, Manes.18G045600, Manes.12G106500, Manes.09G091200, Manes.04G031100, Manes.01G203400, Manes.17G021800, Manes.02G057800, Manes.S013700, Manes.16G044900, Manes.07G006200, Manes.12G052600,
Manes.10G042000, Manes.14G043700, Manes.05G198400, Manes.06G022800, Manes.10G092200, Manes.16G078800, Manes.01G185800, Manes.17G026400, Manes.05G079200, Manes.11G090100, Manes.01G201100, Manes.S053200, Manes.07G130700, Manes.15G009900, Manes.08G102200, Manes.02G073400, Manes.13G104400, Manes.13G103400, Manes.01G094500, Manes.06G174800, Manes.09G020200, Manes.12G043600, Manes.13G119500, Manes.07G139200, Manes.02G161600,
Manes.06G035100, Manes.01G157900, Manes.16G080700, Manes.11G037600, Manes.03G099000, Manes.01G020000, Manes.17G043600, Manes.06G059500, Manes.11G009300, Manes.13G104200, Manes.06G166600, Manes.08G065500, Manes.04G157700, Manes.S051500, Manes.05G038300, Manes.16G107300, Manes.06G129800, Manes.01G230700, Manes.09G129200, Manes.15G066900, Manes.01G031300, Manes.12G021200, Manes.14G114200, Manes.04G074400, Manes.08G151000,
Manes.12G101800, Manes.11G096600, Manes.04G025100, Manes.01G164100, Manes.02G052200, Manes.11G079100, Manes.01G167200, Manes.06G040800, Manes.10G072000, Manes.02G183200, Manes.06G071200, Manes.13G036800, Manes.05G185400, Manes.12G072100, Manes.16G001700, Manes.14G034200, Manes.03G185400, Manes.09G088700, Manes.07G122900, Manes.12G048100, Manes.02G106100, Manes.13G147500, Manes.05G082400, Manes.01G174900, Manes.11G019800,
Manes.09G057000, Manes.03G154000, Manes.07G046600, Manes.05G053900, Manes.07G127900, Manes.02G157500, Manes.15G018600, Manes.06G115500, Manes.06G155000, Manes.13G040600, Manes.01G153800, Manes.01G127200, Manes.07G127100, Manes.11G033400, Manes.06G082700, Manes.S008600, Manes.14G020100, Manes.13G072700, Manes.08G165600, Manes.01G089600, Manes.18G026200, Manes.03G188800, Manes.11G017500, Manes.07G082700, Manes.18G002000,
Manes.03G035700, Manes.02G178600, Manes.04G055700, Manes.03G091400, Manes.12G136100, Manes.02G135600, Manes.01G018100, Manes.14G088100, Manes.08G048500, Manes.11G137900, Manes.07G014100, Manes.09G002200, Manes.12G156100, Manes.09G128200, Manes.07G093400, Manes.13G003300, Manes.06G122300, Manes.03G130300, Manes.06G067900, Manes.07G114800, Manes.18G124500, Manes.18G056700, Manes.15G110300, Manes.12G140800, Manes.04G166000,
Manes.08G132200, Manes.15G112600, Manes.09G176200, Manes.10G076000, Manes.01G136600, Manes.01G163300, Manes.06G020900, Manes.S066400, Manes.03G175100, Manes.05G184900, Manes.10G006400, Manes.16G124600, Manes.04G106200, Manes.12G097900, Manes.08G035000, Manes.08G166900, Manes.17G019000, Manes.18G140900, Manes.11G064400, Manes.11G130200, Manes.06G019600, Manes.08G155600, Manes.14G040700, Manes.03G018500, Manes.07G129600,
Manes.18G107200, Manes.13G003000, Manes.02G057400, Manes.01G261800, Manes.01G088300, Manes.02G025200, Manes.01G160200, Manes.03G091000, Manes.01G018700, Manes.08G159600, Manes.07G084900, Manes.05G190400, Manes.06G089600, Manes.04G094400, Manes.06G088400, Manes.10G108200, Manes.08G019800, Manes.10G132000, Manes.03G116700, Manes.15G085300, Manes.09G085200, Manes.04G009300, Manes.04G068100, Manes.14G002900, Manes.17G083300,
Manes.18G114000, Manes.02G067300, Manes.01G148900, Manes.14G088900, Manes.03G171000, Manes.18G113500, Manes.05G143100, Manes.04G127100, Manes.06G148700, Manes.07G120500, Manes.13G125700, Manes.18G102500, Manes.03G164500, Manes.10G046600, Manes.13G009800, Manes.05G099200, Manes.16G101100, Manes.05G101200, Manes.01G262700, Manes.11G086200, Manes.05G166200, Manes.18G101500, Manes.06G148400, Manes.09G031800, Manes.14G129500,
Manes.07G051500, Manes.S030800, Manes.15G177600, Manes.06G121800, Manes.11G160800, Manes.01G004400, Manes.07G095100, Manes.01G091900, Manes.05G017000, Manes.10G012000, Manes.11G044900, Manes.S028400, Manes.18G058500, Manes.10G069700, Manes.14G048200, Manes.09G127200, Manes.18G128100, Manes.15G099700, Manes.15G004200, Manes.04G009900, Manes.14G120400, Manes.14G166600, Manes.14G147500, Manes.03G117400, Manes.03G172700,
Manes.09G072500, Manes.11G061800, Manes.04G025400, Manes.02G175000, Manes.17G030200, Manes.16G090700, Manes.09G063700, Manes.05G164800, Manes.05G012600, Manes.13G024800, Manes.04G027600, Manes.13G081300, Manes.08G173500, Manes.16G039400, Manes.08G133900, Manes.17G006900, Manes.14G167800, Manes.17G097100, Manes.01G099700, Manes.01G071500, Manes.03G200800, Manes.12G110300, Manes.05G077500, Manes.02G003300, Manes.05G011300,
Manes.15G143800, Manes.06G143200, Manes.14G134600, Manes.13G095900, Manes.06G074500, Manes.04G160700, Manes.06G097100, Manes.05G190000, Manes.02G171900, Manes.04G099300, Manes.18G121000, Manes.15G018800, Manes.03G144600, Manes.08G016500, Manes.09G106300, Manes.16G046400, Manes.06G007600, Manes.14G071200, Manes.07G007100, Manes.09G074700, Manes.05G043800, Manes.07G040800, Manes.05G067500, Manes.08G027500, Manes.05G138800,
Manes.07G014000, Manes.01G258100, Manes.03G037400, Manes.14G022700, Manes.16G134800, Manes.04G157600, Manes.15G070700, Manes.11G095300, Manes.08G013300, Manes.05G016600, Manes.15G033500, Manes.11G158500, Manes.16G035200, Manes.05G177200, Manes.09G128800, Manes.03G083900, Manes.17G102200, Manes.18G116800, Manes.08G089900, Manes.01G027100, Manes.05G096200, Manes.05G070600, Manes.02G110400, Manes.03G110500, Manes.14G141700,
Manes.09G106400, Manes.01G030000, Manes.14G008400, Manes.15G138200, Manes.02G208200, Manes.01G101000, Manes.13G030700, Manes.03G172500, Manes.16G046600, Manes.13G044600, Manes.05G142800, Manes.08G076100, Manes.15G164000, Manes.13G127700, Manes.S024600, Manes.04G144100, Manes.06G146700, Manes.08G020000, Manes.06G027200, Manes.04G106900, Manes.04G142000, Manes.01G191100, Manes.13G076100, Manes.13G129200, Manes.13G147000,
Manes.11G029500, Manes.10G134800, Manes.06G155900, Manes.03G019500, Manes.16G112800, Manes.16G030100, Manes.01G229100, Manes.11G086400, Manes.12G026400, Manes.09G131400, Manes.08G087900, Manes.15G058700, Manes.18G056800, Manes.16G122700, Manes.09G119400, Manes.09G085800, Manes.02G153000, Manes.14G028100, Manes.04G155500, Manes.06G163500, Manes.16G113700, Manes.15G073000, Manes.15G101500, Manes.18G065700, Manes.09G008300,
Manes.05G165400, Manes.10G007500, Manes.01G229200, Manes.02G007400, Manes.03G156600, Manes.07G101300, Manes.09G111800, Manes.06G150100, Manes.17G116300, Manes.15G107200, Manes.03G210300, Manes.05G169400, Manes.07G126200, Manes.01G152100, Manes.04G159400, Manes.13G107600, Manes.15G071000, Manes.11G152600, Manes.13G049600, Manes.17G090100, Manes.10G132400, Manes.05G102600, Manes.15G110600, Manes.18G077200, Manes.02G141500,
Manes.07G025300, Manes.01G225400, Manes.08G098600, Manes.14G050600, Manes.04G006900, Manes.01G124200, Manes.01G248500, Manes.16G084600, Manes.18G119100, Manes.06G002900, Manes.02G111200, Manes.11G108800, Manes.05G147800, Manes.04G100200, Manes.04G078500, Manes.07G100500, Manes.18G008400, Manes.01G219800, Manes.08G165800, Manes.09G097200, Manes.06G124000, Manes.03G131000, Manes.14G145100, Manes.03G178200, Manes.03G018400,
Manes.16G097900, Manes.12G137800, Manes.03G104600, Manes.04G066200, Manes.13G024900, Manes.01G221400, Manes.06G090300, Manes.13G104500, Manes.07G099600, Manes.18G044400, Manes.03G176100, Manes.06G141400, Manes.08G109300, Manes.15G049700, Manes.02G116100, Manes.08G001700, Manes.02G159500, Manes.15G152700, Manes.17G069900, Manes.08G170000, Manes.13G037500, Manes.11G100700, Manes.14G162200, Manes.08G102500, Manes.15G004400,
Manes.01G168700, Manes.01G228300, Manes.08G123700, Manes.01G043800, Manes.10G097700, Manes.06G071700, Manes.10G074000, Manes.14G114400, Manes.05G127900, Manes.02G214300, Manes.02G080400, Manes.13G125100, Manes.06G039700, Manes.18G063500, Manes.18G123200, Manes.17G090900, Manes.05G049900, Manes.02G095300, Manes.09G120600, Manes.06G050800, Manes.02G121100, Manes.13G011400, Manes.18G127400, Manes.03G180400, Manes.17G035900,
Manes.02G114200, Manes.08G143700, Manes.04G137600, Manes.16G090900, Manes.01G075900, Manes.08G123000, Manes.06G096300, Manes.01G036700, Manes.02G171500, Manes.16G114400, Manes.08G167700, Manes.11G123900, Manes.08G010000, Manes.10G116800, Manes.09G080300, Manes.01G090900, Manes.16G040000, Manes.18G098300, Manes.14G105500, Manes.02G008100, Manes.09G042800, Manes.04G077300, Manes.06G127100, Manes.15G106500, Manes.09G136000,
Manes.01G006100, Manes.02G075000, Manes.02G209000, Manes.11G093100, Manes.07G019600, Manes.04G078700, Manes.14G121400, Manes.14G146800, Manes.02G079800, Manes.14G142900, Manes.03G158600, Manes.18G122100, Manes.12G130200, Manes.01G216100, Manes.15G135200, Manes.07G115300, Manes.14G028600, Manes.13G007200, Manes.01G216900, Manes.02G067100, Manes.04G055800, Manes.13G069100, Manes.06G175700, Manes.17G098700, Manes.09G160000,
Manes.18G040200, Manes.17G007400, Manes.06G003800, Manes.S024500, Manes.11G125600, Manes.18G118900, Manes.08G145600, Manes.16G110900, Manes.16G126300, Manes.03G113100, Manes.16G041700, Manes.14G139700, Manes.04G152200, Manes.16G130700, Manes.17G009400, Manes.06G054100, Manes.02G094500, Manes.01G078300, Manes.15G006700, Manes.18G058600, Manes.14G035900, Manes.02G201300, Manes.06G000800, Manes.14G090100, Manes.17G040900,
Manes.14G132900, Manes.08G085700, Manes.01G092600, Manes.05G050100, Manes.13G059700, Manes.05G179800, Manes.07G055200, Manes.13G038100, Manes.15G079700, Manes.07G028200, Manes.14G155600, Manes.16G012100, Manes.09G133400, Manes.S078700, Manes.02G004000, Manes.09G038600, Manes.08G106200, Manes.14G139900, Manes.03G002600, Manes.01G255200, Manes.12G126600, Manes.08G086800, Manes.18G037600, Manes.10G071700, Manes.11G085600,
Manes.13G067900, Manes.02G174400, Manes.07G114900, Manes.05G118500, Manes.11G164500, Manes.13G047900, Manes.16G098300, Manes.03G037800, Manes.12G130300, Manes.01G177900, Manes.02G003800, Manes.12G126900, Manes.08G082300, Manes.13G033200, Manes.08G129200, Manes.15G095400, Manes.14G078500, Manes.17G014000, Manes.02G216200, Manes.02G165500, Manes.08G072700, Manes.S017600, Manes.14G124300, Manes.13G030800, Manes.10G039800,
Manes.18G035400, Manes.16G067000, Manes.14G116800, Manes.07G010800, Manes.02G063200, Manes.04G020400, Manes.11G137700, Manes.11G045100, Manes.02G052500, Manes.11G136100, Manes.06G063200, Manes.07G082400, Manes.09G034600, Manes.16G043700, Manes.03G143900, Manes.08G015400, Manes.01G210400, Manes.11G102200, Manes.01G103200, Manes.10G029800, Manes.13G135100, Manes.07G135700, Manes.15G158600, Manes.12G141900, Manes.S107800,
Manes.S108200, Manes.17G114400, Manes.08G150600, Manes.03G088300, Manes.01G253400, Manes.03G111700, Manes.01G009100, Manes.13G097900, Manes.03G152400, Manes.14G130400, Manes.05G169900, Manes.S017300, Manes.03G185300, Manes.06G082300, Manes.14G071700, Manes.07G005400, Manes.04G096300, Manes.18G071900, Manes.05G119200, Manes.16G031900, Manes.12G059800, Manes.11G031300, Manes.01G206600, Manes.15G181000, Manes.03G063700,
Manes.18G060100, Manes.09G081300, Manes.08G021100, Manes.15G160500, Manes.10G104600, Manes.05G084200, Manes.01G160700, Manes.03G197400, Manes.08G039400, Manes.18G035100, Manes.15G156000, Manes.06G166500, Manes.01G193400, Manes.06G148800, Manes.08G026600, Manes.17G042500, Manes.08G128000, Manes.02G223200, Manes.S074100, Manes.12G113800, Manes.03G146700, Manes.16G050900, Manes.02G168200

Regulon: Manes.08G048500 targets
